Tetrahydrofolate biosynthesis in Flexivirga oryzae

Class: Cofactor biosynthesis. Proteins placed by automatic annotation (unreviewed entries).

Sub-pathway: 2-amino-4-hydroxy-6-hydroxymethyl-7,8-dihydropteridine diphosphate from 7,8-dihydroneopterin triphosphate
Step 4 of 4: 2-amino-4-hydroxy-6-hydroxymethyldihydropteridine diphosphokinase (EC 2.7.6.3); dihydroneopterin aldolase (EC 4.1.2.25). Genes: FHU39_002980 (A0A839NEL6)
  6-hydroxymethyl-7,8-dihydropterin + ATP = (7,8-dihydropterin-6-yl)methyl diphosphate + AMP + H(+) [RHEA:11412]
  7,8-dihydroneopterin = 6-hydroxymethyl-7,8-dihydropterin + glycolaldehyde [RHEA:10540]

Sub-pathway: 7,8-dihydrofolate from 2-amino-4-hydroxy-6-hydroxymethyl-7,8-dihydropteridine diphosphate and 4-aminobenzoate
Step 1 of 2: dihydropteroate synthase (EC 2.5.1.15). Genes: FHU39_002981 (A0A839N9U6)
  (7,8-dihydropterin-6-yl)methyl diphosphate + 4-aminobenzoate = 7,8-dihydropteroate + diphosphate [RHEA:19949]
